Organism: Paenibacillus mucilaginosus 3016. Proteins placed by automatic annotation (unreviewed entries).

Sub-pathway: L-homoserine from L-aspartate
Step 1 of 3: aspartate kinase (EC 2.7.2.4). Genes: PM3016_2900 (H6NL65), PM3016_5098 (H6NPB4)
  L-aspartate + ATP = 4-phospho-L-aspartate + ADP [RHEA:23776]
Step 2 of 3: aspartate-semialdehyde dehydrogenase (EC 1.2.1.11). Genes: asd (PM3016_5099, H6NPB5)
  L-aspartate 4-semialdehyde + phosphate + NADP(+) = 4-phospho-L-aspartate + NADPH + H(+) [RHEA:24284]
Step 3 of 3: homoserine dehydrogenase (EC 1.1.1.3). Genes: PM3016_6039 (H6NQG4)
  L-homoserine + NADP(+) = L-aspartate 4-semialdehyde + NADPH + H(+) [RHEA:15761]

Sub-pathway: L-methionine from L-homocysteine (MetE route)
Step 1 of 1: 5-methyltetrahydropteroyltriglutamate--homocysteine S-methyltransferase (EC 2.1.1.14). Genes: metE (PM3016_4245, H6NMX7)
  5-methyltetrahydropteroyltri-L-glutamate + L-homocysteine = tetrahydropteroyltri-L-glutamate + L-methionine [RHEA:21196]

Sub-pathway: L-methionine from L-homocysteine (MetH route)
Step 1 of 1: methionine synthase (EC 2.1.1.13). Genes: PM3016_3162 (H6ND56)
  (6S)-5-methyl-5,6,7,8-tetrahydrofolate + L-homocysteine = (6S)-5,6,7,8-tetrahydrofolate + L-methionine [RHEA:11172]

Sub-pathway: O-acetyl-L-homoserine from L-homoserine
Step 1 of 1: homoserine O-acetyltransferase (EC 2.3.1.31). Genes: metAA (PM3016_6388, H6NGD8)
  L-homoserine + acetyl-CoA = O-acetyl-L-homoserine + CoA [RHEA:13701]

Pathway: L-methionine biosynthesis via de novo pathway (amino-acid biosynthesis) in Paenibacillus mucilaginosus 3016.
